Cellular respiration > oxidative phosphorylation > NADH dehydrogenase complex > module N (electron input)
Vaccinium macrocarpon, MapMan bin assignment (PLAZA 5.0)

Identifier: 2.4.1.1
Parent bin: Cellular respiration > oxidative phosphorylation > NADH dehydrogenase complex
Child terms with annotated genes: Cellular respiration > oxidative phosphorylation > NADH dehydrogenase complex > module N (electron input) > component NQO1 (1); Cellular respiration > oxidative phosphorylation > NADH dehydrogenase complex > module N (electron input) > component NQO2 (1); Cellular respiration > oxidative phosphorylation > NADH dehydrogenase complex > module N (electron input) > component NQO3 (1)

Cellular respiration > oxidative phosphorylation > NADH dehydrogenase complex > module N (electron input) > component NQO1 (1):
vmacro15114

Cellular respiration > oxidative phosphorylation > NADH dehydrogenase complex > module N (electron input) > component NQO2 (1):
vmacro02626

Cellular respiration > oxidative phosphorylation > NADH dehydrogenase complex > module N (electron input) > component NQO3 (1):
vmacro18524
